One subsystem of pAo_NRRL_35890 (panAsp-GEM), a genome-scale metabolic model of Aspergillus oryzae: 17 reactions and 5 genes.

- CO2 [peroxisome] <-> CO2 [cytoplasm]. CO2 peroxisomal membrane transport, no gene assigned.
- H2O [peroxisome] <-> H2O [cytoplasm]. H2O peroxisomal membrane transport, no gene assigned.
- oxygen [peroxisome] <-> oxygen [cytoplasm]. O2 peroxisomal membrane transport, no gene assigned.
- isocitrate [cytoplasm] + (S)-malate [peroxisome] -> (S)-malate [cytoplasm] + isocitrate [peroxisome]. Isocitrate/malate peroxisomal membrane transport, no gene assigned.
- succinate [peroxisome] <-> succinate [cytoplasm]. Succinate peroxisomal membrane transport, no gene assigned.
- (S)-malate [peroxisome] -> (S)-malate [cytoplasm]. Malic acid transport protein, encoded by cluster_10767.
- 5-hydroxyisourate [peroxisome] <-> 5-hydroxyisourate [cytoplasm]. 3-hydroxy-isobutyrate peroxisomal membrane transport, no gene assigned.
- 2-oxoglutarate [peroxisome] -> 2-oxoglutarate [cytoplasm]. 2-oxoglutarate peroxisomal membrane transport, no gene assigned.
- allantoate [peroxisome] <-> allantoate [cytoplasm]. Allantoate transporter, encoded by cluster_5352 or cluster_7801.
- urea [peroxisome] <-> urea [cytoplasm]. Urea active transporter, encoded by cluster_4584 or cluster_4776.
- pyruvate [peroxisome] -> pyruvate [cytoplasm]. Pyruvate peroxisomal membrane transport, no gene assigned.
- propionyl-CoA [peroxisome] <-> propionyl-CoA [cytoplasm]. Propanoyl-CoA peroxisomal membrane transport, no gene assigned.
- glycoaldehyde [peroxisome] <-> glycoaldehyde [cytoplasm]. Glycoaldehyde peroxisomal membrane transport, no gene assigned.
- oxaloacetate [peroxisome] <-> oxaloacetate [cytoplasm]. Oxaloacetate peroxisomal membrane transport, no gene assigned.
- xanthine [peroxisome] <-> xanthine [cytoplasm]. Xanthine peroxisomal membrane transport, no gene assigned.
- (-)-ureidoglycolate [cytoplasm] -> (-)-ureidoglycolate [peroxisome]. Ureidoglycolate peroxisomal membrane transport, no gene assigned.
- hydrogen peroxide [peroxisome] <-> hydrogen peroxide [cytoplasm]. H2O2 peroxisomal membrane transport, no gene assigned.

Subsystem: Transport, peroxisomal membrane